Pathway: Phenylalanine metabolism - Marilutibacter maris
KEGG pathway lmb00360
Organism: Marilutibacter maris (Prokaryotes > Bacteria > other Gammaproteobacteria > Marilutibacter)
Genes are placed on KEGG's reference pathway by orthology. The organism may not use every step.
Class: Metabolism > Amino acid metabolism

## Reactions
  trans-Cinnamate => cis-3-(3-Carboxyethenyl)-3,5-cyclohexadiene-1,2-diol. trans-Cinnamate + Oxygen + NADH + H+ <=> cis-3-(3-Carboxyethenyl)-3,5-cyclohexadiene-1,2-diol + NAD+ (R06783, EC 1.14.12.19). Catalysed by 3-phenylpropionate/trans-cinnamate dioxygenase ferredoxin component: C9I47_0873.
  Phenylpropanoate => cis-3-(Carboxy-ethyl)-3,5-cyclo-hexadiene-1,2-diol. Phenylpropanoate + Oxygen + NADH + H+ <=> cis-3-(Carboxy-ethyl)-3,5-cyclo-hexadiene-1,2-diol + NAD+ (R06782, EC 1.14.12.19). Catalysed by 3-phenylpropionate/trans-cinnamate dioxygenase ferredoxin component: C9I47_0873.
  Phenylpyruvate <=> L-Phenylalanine. L-Phenylalanine + 2-Oxoglutarate <=> Phenylpyruvate + L-Glutamate (R00694, EC 2.6.1.1, 2.6.1.9). Catalysed by aspartate aminotransferase: C9I47_2303; histidinol-phosphate aminotransferase: C9I47_1686, C9I47_1912.
  D-Phenylalanine => Phenylpyruvate. D-Phenylalanine + H2O + Quinone <=> Phenylpyruvate + Ammonia + Hydroquinone (R01374, EC 1.4.5.1). Catalysed by D-amino-acid dehydrogenase: C9I47_2170.
  Phenylpyruvate => 2-Hydroxyphenylacetate. Phenylpyruvate + Oxygen <=> 2-Hydroxyphenylacetate + CO2 (R01372, EC 1.13.11.27). Catalysed by 4-hydroxyphenylpyruvate dioxygenase: C9I47_0634.
  2-Phenylacetamide => Phenylacetic acid. 2-Phenylacetamide + H2O <=> Phenylacetic acid + Ammonia (R02540, EC 3.5.1.4). Catalysed by amidase: C9I47_2307.
  L-Phenylalanine => 2-Phenylacetamide. L-Phenylalanine + Oxygen <=> 2-Phenylacetamide + CO2 (R00698, EC 1.11.1.21). Catalysed by catalase-peroxidase: C9I47_2055.
  L-Phenylalanine => L-Tyrosine. Tetrahydrobiopterin + L-Phenylalanine + Oxygen <=> Dihydrobiopterin + L-Tyrosine + H2O (R01795, EC 1.14.16.1). Catalysed by phenylalanine-4-hydroxylase: C9I47_0036.
